Organism: Bifidobacterium italicum. Proteins placed by automatic annotation (unreviewed entries).

Sub-pathway: UDP from UMP (UMPK route)
Step 1 of 1: UMP kinase (EC 2.7.4.22). Genes: pyrH (B1400_1345, A0A2A2EIB5)
  UMP + ATP = UDP + ADP [RHEA:24400]

Sub-pathway: CTP from UDP
Step 2 of 2: CTP synthase (glutamine hydrolyzing) (EC 6.3.4.2). Genes: pyrG (B1400_1471, A0A2A2EGT8)
  UTP + L-glutamine + ATP + H2O = CTP + L-glutamate + ADP + phosphate + 2 H(+) [RHEA:26426]
  L-glutamine + H2O = L-glutamate + NH4(+) [RHEA:15889]
  UTP + NH4(+) + ATP = CTP + ADP + phosphate + 2 H(+) [RHEA:16597]

Pathway: CTP biosynthesis via de novo pathway (pyrimidine metabolism) in Bifidobacterium italicum.
